FMN biosynthesis in Desulfobulbus propionicus DSM 2032

Class: Cofactor biosynthesis. Proteins placed by automatic annotation (unreviewed entries).

Sub-pathway: FMN from riboflavin (ATP route)
Step 1 of 1: riboflavin kinase (EC 2.7.1.26); FAD synthase (EC 2.7.7.2). Genes: Despr_0762 (A0A7U4DNB2)
  riboflavin + ATP = FMN + ADP + H(+) [RHEA:14357]
  FMN + ATP + H(+) = FAD + diphosphate [RHEA:17237]
